Organism: Dorcoceras hygrometricum. Proteins placed by automatic annotation (unreviewed entries).

Member: trehalose-phosphatase (EC 3.1.3.12). Genes: F511_40312 (A0A2Z7ARJ9), F511_13713 (A0A2Z7B4N8), F511_12144 (A0A2Z7C3D4), F511_26811 (A0A2Z7C793), F511_04063 (A0A2Z7CF53)
  alpha,alpha-trehalose 6-phosphate + H2O = alpha,alpha-trehalose + phosphate [RHEA:23420]

Pathway: trehalose biosynthesis (glycan biosynthesis) in Dorcoceras hygrometricum.
